Organism: Pipistrellus kuhlii. Proteins placed by automatic annotation (unreviewed entries).

Sub-pathway: N-acetylputrescine from putrescine
Step 1 of 1: diamine N-acetyltransferase (EC 2.3.1.57). Genes: mPipKuh1_015381 (A0A7J7V6A1)
  an alkane-alpha,omega-diamine + acetyl-CoA = an N-acetylalkane-alpha,omega-diamine + CoA + H(+) [RHEA:11116]
  spermidine + acetyl-CoA = N(1)-acetylspermidine + CoA + H(+) [RHEA:28150]
  spermine + acetyl-CoA = N(1)-acetylspermine + CoA + H(+) [RHEA:33099]
Step 1 of 1: diamine N-acetyltransferase (EC 2.3.1.57). Genes: mPipKuh1_015381 (A0A7J7V6L5)
  an alkane-alpha,omega-diamine + acetyl-CoA = an N-acetylalkane-alpha,omega-diamine + CoA + H(+) [RHEA:11116]
  spermine + acetyl-CoA = N(1)-acetylspermine + CoA + H(+) [RHEA:33099]
  spermidine + acetyl-CoA = N(1)-acetylspermidine + CoA + H(+) [RHEA:28150]

Pathway: putrescine degradation (amine and polyamine degradation) in Pipistrellus kuhlii.
